Protoheme biosynthesis in Halapricum salinum

Class: Porphyrin-containing compound metabolism. Proteins placed by automatic annotation (unreviewed entries).

Sub-pathway: protoheme from protoporphyrin-IX
Step 1 of 1: protoporphyrin ferrochelatase (EC 4.98.1.1). Genes: hemH (DV733_01000, A0A4D6H9K7)
  heme b + 2 H(+) = protoporphyrin IX + Fe(2+) [RHEA:22584]
